Glycine and Serine Metabolism in Tolumonas auensis DSM 9187
Subsystem of EMBL GEMs Tolumonas auensis DSM 9187, a genome-scale metabolic model of Tolumonas auensis DSM 9187. It holds 7 reactions and 9 genes.
The model file names no subsystems; reactions are grouped by the subsystem or pathway that their identifiers have in BiGG, VMH, KEGG or MetaCyc, so a group may be only a fragment of its pathway.

reaction | equation | compartment | EC | gene rule | PMID
Glycerate kinase | ATP + (R)-Glycerate → D-Glycerate 2-phosphate + ADP + H+ | cytosol | 2.7.1.31 | WP_015879622.1 | -
Phosphoglycerate dehydrogenase | 3-Phospho-D-glycerate + NAD+ → 3-Phosphohydroxypyruvate + H+ + NADH | cytosol | 1.1.1.95 | WP_012729580.1 or WP_015878860.1 | -
Phosphoserine transaminase | 3-Phosphohydroxypyruvate + L-Glutamate → 2-Oxoglutarate + O-Phospho-L-serine | cytosol | 2.6.1.52 | WP_012729578.1 | -
Phosphoserine phosphatase (L-serine) | H2O + O-Phospho-L-serine → Phosphate + L-Serine | cytosol | 3.1.3.3 | WP_015879639.1 | -
Glycine hydroxymethyltransferase, reversible | L-Serine + 5,6,7,8-Tetrahydrofolate ⇌ Glycine + H2O + 5,10-Methylenetetrahydrofolate | cytosol | 2.1.2.1 | WP_015879570.1 | -
Glycine C-acetyltransferase | Acetyl-CoA + Glycine ⇌ L-2-Amino-3-oxobutanoate + CoA | cytosol | 2.3.1.37 | - | -
L-serine deaminase | L-Serine → Ammonium + Pyruvate | cytosol | 4.3.1.19 | WP_012728670.1 or WP_015878583.1 or WP_015880132.1 | -

Genes: WP_015879570.1, WP_015879622.1, WP_012729580.1, WP_015878860.1, WP_012729578.1, WP_015879639.1, WP_012728670.1, WP_015878583.1, WP_015880132.1